# A6HNM2
Organism: Rattus norvegicus (translated from human by orthology)
Evidence: text mining, prediction, high-throughput screens or automatic expansion of pathway diagrams; not curated as such by hand
Identifier: A6HNM2

Text-mined or predicted regulation:
1. Cdk2 acts on A6HNM2 [REACH, Sparser; PMID 24378843, 24765092, 28867784]
2. A6J4J4 acts on A6HNM2 [REACH; PMID 29069605]
3. Ccna2 acts on A6HNM2 [Sparser; PMID 28867784]
4. A6HAA1 induces transcription of A6HNM2 [ExTRI; PMID 11781241]
5. Id3 (DNA-binding protein inhibitor ID-3) induces transcription of A6HNM2 [ExTRI; PMID 17922653]
6. Maz induces transcription of A6HNM2 [ExTRI; PMID 15094381]
7. Nfatc1 induces transcription of A6HNM2 [ExTRI; PMID 17922653]
8. Spi1 induces transcription of A6HNM2 [ExTRI; PMID 12027437]
9. Transcription factors without a cited paper, each regulates transcription of A6HNM2: Fos [PAZAR, DoRothEA confidence D]; Hes1 [ReMap, DoRothEA confidence D]; Sp1 [RegNetwork, TRED, DoRothEA confidence D]